MapMan bin: Nucleotide metabolism > purines > catabolism > xanthine dehydrogenase (XDH)
Species: Oryza sativa Kitaake
Database: MapMan bin assignment (PLAZA 5.0)
Identifier: 6.1.5.4
Parent bin: Nucleotide metabolism > purines > catabolism

Genes assigned to this bin (1):
- OsKitaake03g223600
